A KEGG organism pathway
Organism: Anser cygnoides (swan goose) (Eukaryotes > Animals > Birds > Anseriformes)
Derived from the reference map by orthology, which does not show that the pathway is active here.

Reaction sequence 1:
1. (25S)-3alpha,7alpha,12alpha-Trihydroxy-5beta-cholestan-26-oyl-CoA => (24E)-3alpha,7alpha,12alpha-Trihydroxy-5beta-cholest-24-enoyl-CoA. (25S)-3alpha,7alpha,12alpha-Trihydroxy-5beta-cholestan-26-oyl-CoA + Acceptor <=> (24E)-3alpha,7alpha,12alpha-Trihydroxy-5beta-cholest-24-enoyl-CoA + Reduced acceptor (R08735, EC 1.17.99.3). Catalysed by 3alpha,7alpha,12alpha-trihydroxy-5beta-cholestanoyl-CoA 24-hydroxylase: ACOX2 (106035476).
2. (24E)-3alpha,7alpha,12alpha-Trihydroxy-5beta-cholest-24-enoyl-CoA => (24R,25R)-3alpha,7alpha,12alpha,24-Tetrahydroxy-5beta-cholestanoyl-CoA. (24R,25R)-3alpha,7alpha,12alpha,24-Tetrahydroxy-5beta-cholestanoyl-CoA <=> (24E)-3alpha,7alpha,12alpha-Trihydroxy-5beta-cholest-24-enoyl-CoA + H2O (R04813, EC 4.2.1.107). Catalysed by (3R)-3-hydroxyacyl-CoA dehydrogenase / 3a,7a,12a-trihydroxy-5b-cholest-24-enoyl-CoA hydratase / enoyl-CoA hydratase 2: HSD17B4 (106048362).
3. (24R,25R)-3alpha,7alpha,12alpha,24-Tetrahydroxy-5beta-cholestanoyl-CoA => 3alpha,7alpha,12alpha-Trihydroxy-5beta-24-oxocholestanoyl-CoA. (24R,25R)-3alpha,7alpha,12alpha,24-Tetrahydroxy-5beta-cholestanoyl-CoA + NAD+ <=> 3alpha,7alpha,12alpha-Trihydroxy-5beta-24-oxocholestanoyl-CoA + NADH + H+ (R04812, EC 1.1.1.-). Catalysed by (3R)-3-hydroxyacyl-CoA dehydrogenase / 3a,7a,12a-trihydroxy-5b-cholest-24-enoyl-CoA hydratase / enoyl-CoA hydratase 2: HSD17B4.
4. 3alpha,7alpha,12alpha-Trihydroxy-5beta-24-oxocholestanoyl-CoA => Choloyl-CoA. Propanoyl-CoA + Choloyl-CoA <=> CoA + 3alpha,7alpha,12alpha-Trihydroxy-5beta-24-oxocholestanoyl-CoA (R03719, EC 2.3.1.176). Catalysed by sterol carrier protein 2: SCP2 (106032940).
5. New starting compound: (25S)-3alpha,7alpha-Dihydroxy-5beta-cholestanoyl-CoA => (24E)-3alpha,7alpha-Dihydroxy-5beta-cholest-24-enoyl-CoA. (25S)-3alpha,7alpha-Dihydroxy-5beta-cholestanoyl-CoA + Acceptor <=> (24E)-3alpha,7alpha-Dihydroxy-5beta-cholest-24-enoyl-CoA + Reduced acceptor (R08740, EC 1.17.99.3). Catalysed by 3alpha,7alpha,12alpha-trihydroxy-5beta-cholestanoyl-CoA 24-hydroxylase: ACOX2.
6. (24E)-3alpha,7alpha-Dihydroxy-5beta-cholest-24-enoyl-CoA => (24R,25R)-3alpha,7alpha,24-Trihydroxy-5beta-cholestanoyl-CoA. (24E)-3alpha,7alpha-Dihydroxy-5beta-cholest-24-enoyl-CoA + H2O <=> (24R,25R)-3alpha,7alpha,24-Trihydroxy-5beta-cholestanoyl-CoA (R04809, EC 4.2.1.107). Catalysed by (3R)-3-hydroxyacyl-CoA dehydrogenase / 3a,7a,12a-trihydroxy-5b-cholest-24-enoyl-CoA hydratase / enoyl-CoA hydratase 2: HSD17B4.
7. (24R,25R)-3alpha,7alpha,24-Trihydroxy-5beta-cholestanoyl-CoA => 3alpha,7alpha-Dihydroxy-5beta-24-oxocholestanoyl-CoA. (24R,25R)-3alpha,7alpha,24-Trihydroxy-5beta-cholestanoyl-CoA + NAD+ <=> 3alpha,7alpha-Dihydroxy-5beta-24-oxocholestanoyl-CoA + NADH + H+ (R04810, EC 1.1.1.-). Catalysed by (3R)-3-hydroxyacyl-CoA dehydrogenase / 3a,7a,12a-trihydroxy-5b-cholest-24-enoyl-CoA hydratase / enoyl-CoA hydratase 2: HSD17B4.
8. 3alpha,7alpha-Dihydroxy-5beta-24-oxocholestanoyl-CoA => Chenodeoxycholoyl-CoA. Propanoyl-CoA + Chenodeoxycholoyl-CoA <=> CoA + 3alpha,7alpha-Dihydroxy-5beta-24-oxocholestanoyl-CoA (R04811, EC 2.3.1.176). Catalysed by sterol carrier protein 2: SCP2.

Reaction sequence 2 (genes listed for only part of it):
1. Cholesterol => 7alpha-Hydroxycholesterol. Cholesterol + Oxygen + [Reduced NADPH---hemoprotein reductase] <=> 7alpha-Hydroxycholesterol + [Oxidized NADPH---hemoprotein reductase] + H2O (R01463, EC 1.14.14.23). Catalysed by cholesterol 7alpha-monooxygenase: CYP7A1 (106039033).
2. 7alpha-Hydroxycholesterol => 7alpha-Hydroxycholest-4-en-3-one. Reaction R04263. No gene is listed for this step.
3. 7alpha-Hydroxycholest-4-en-3-one => 4-Cholesten-7alpha,12alpha-diol-3-one. 7alpha-Hydroxycholest-4-en-3-one + [Reduced NADPH---hemoprotein reductase] + Oxygen <=> 4-Cholesten-7alpha,12alpha-diol-3-one + [Oxidized NADPH---hemoprotein reductase] + H2O (R04826, EC 1.14.14.139). Catalysed by sterol 12-alpha-hydroxylase: CYP8B1 (106036789).
4. 4-Cholesten-7alpha,12alpha-diol-3-one => 7alpha,12alpha-Dihydroxy-5beta-cholestan-3-one. 7alpha,12alpha-Dihydroxy-5beta-cholestan-3-one + NADP+ <=> 4-Cholesten-7alpha,12alpha-diol-3-one + NADPH + H+ (R04823, EC 1.3.1.3). Catalysed by 3-oxo-5-beta-steroid 4-dehydrogenase: AKR1D1 (106031015).
5. 7alpha,12alpha-Dihydroxy-5beta-cholestan-3-one => 3alpha,7alpha,12alpha-Trihydroxy-5beta-cholestane. Reaction R04824 or R04825. No gene is listed for this step.
6. 3alpha,7alpha,12alpha-Trihydroxy-5beta-cholestane => 3alpha,7alpha,12alpha,26-Tetrahydroxy-5beta-cholestane. 3alpha,7alpha,12alpha-Trihydroxy-5beta-cholestane + Oxygen + 2 H+ + 2 Reduced adrenal ferredoxin <=> 3alpha,7alpha,12alpha,26-Tetrahydroxy-5beta-cholestane + H2O + 2 Oxidized adrenal ferredoxin (R04807, EC 1.14.15.15). Catalysed by cholestanetriol 26-monooxygenase: CYP27A1 (106039314).
7. 3alpha,7alpha,12alpha,26-Tetrahydroxy-5beta-cholestane <=> 3alpha,7alpha,12alpha-Trihydroxy-5beta-cholestan-26-al (R08759, EC 1.14.15.15). Catalysed by cholestanetriol 26-monooxygenase: CYP27A1.
8. 3alpha,7alpha,12alpha-Trihydroxy-5beta-cholestan-26-al => 3alpha,7alpha,12alpha-Trihydroxy-5beta-cholestanoate. 3alpha,7alpha,12alpha-Trihydroxy-5beta-cholestan-26-al + Oxygen + 2 H+ + 2 Reduced adrenal ferredoxin <=> 3alpha,7alpha,12alpha-Trihydroxy-5beta-cholestanoate + H2O + 2 Oxidized adrenal ferredoxin (R08761, EC 1.14.15.15). Catalysed by cholestanetriol 26-monooxygenase: CYP27A1.
9. 3alpha,7alpha,12alpha-Trihydroxy-5beta-cholestanoate => (25R)-3alpha,7alpha,12alpha-Trihydroxy-5beta-cholestan-26-oyl-CoA. Reaction R08733. No gene is listed for this step.
10. (25R)-3alpha,7alpha,12alpha-Trihydroxy-5beta-cholestan-26-oyl-CoA <=> (25S)-3alpha,7alpha,12alpha-Trihydroxy-5beta-cholestan-26-oyl-CoA (R08734, EC 5.1.99.4). Catalysed by alpha-methylacyl-CoA racemase: AMACR (106036368).
11. (25S)-3alpha,7alpha,12alpha-Trihydroxy-5beta-cholestan-26-oyl-CoA => (24E)-3alpha,7alpha,12alpha-Trihydroxy-5beta-cholest-24-enoyl-CoA. Reaction R08735 (ACOX2), as in step 1 of reaction sequence 1.
12. (24E)-3alpha,7alpha,12alpha-Trihydroxy-5beta-cholest-24-enoyl-CoA => (24R,25R)-3alpha,7alpha,12alpha,24-Tetrahydroxy-5beta-cholestanoyl-CoA. Reaction R04813 (HSD17B4), as in step 2 of reaction sequence 1.
13. (24R,25R)-3alpha,7alpha,12alpha,24-Tetrahydroxy-5beta-cholestanoyl-CoA => 3alpha,7alpha,12alpha-Trihydroxy-5beta-24-oxocholestanoyl-CoA. Reaction R04812 (HSD17B4), as in step 3 of reaction sequence 1.
14. 3alpha,7alpha,12alpha-Trihydroxy-5beta-24-oxocholestanoyl-CoA => Choloyl-CoA. Reaction R03719 (SCP2), as in step 4 of reaction sequence 1.
15. Choloyl-CoA => Cholic acid. Choloyl-CoA + H2O <=> Cholic acid + CoA (R07296, EC 3.1.2.27). Catalysed by bile acid-CoA:amino acid N-acyltransferase: 106048282.
16. From the product of step 2: 7alpha-Hydroxycholest-4-en-3-one => 7alpha-Hydroxy-5beta-cholestan-3-one. 7alpha-Hydroxy-5beta-cholestan-3-one + NADP+ <=> 7alpha-Hydroxycholest-4-en-3-one + NADPH + H+ (R04817, EC 1.3.1.3). Catalysed by 3-oxo-5-beta-steroid 4-dehydrogenase: AKR1D1.
17. 7alpha-Hydroxy-5beta-cholestan-3-one => 3alpha,7alpha-Dihydroxy-5beta-cholestane. Reaction R04818 or R04819. No gene is listed for this step.
18. 3alpha,7alpha-Dihydroxy-5beta-cholestane => 3alpha,7alpha,26-Trihydroxy-5beta-cholestane. 3alpha,7alpha-Dihydroxy-5beta-cholestane + Oxygen + 2 H+ + 2 Reduced adrenal ferredoxin <=> 3alpha,7alpha,26-Trihydroxy-5beta-cholestane + H2O + 2 Oxidized adrenal ferredoxin (R04806, EC 1.14.15.15). Catalysed by cholestanetriol 26-monooxygenase: CYP27A1.
19. 3alpha,7alpha,26-Trihydroxy-5beta-cholestane <=> 3alpha,7alpha-Dihydroxy-5beta-cholestan-26-al (R08758, EC 1.14.15.15). Catalysed by cholestanetriol 26-monooxygenase: CYP27A1.
20. 3alpha,7alpha-Dihydroxy-5beta-cholestan-26-al => 3alpha,7alpha-Dihydroxy-5beta-cholestanate. 3alpha,7alpha-Dihydroxy-5beta-cholestan-26-al + Oxygen + 2 H+ + 2 Reduced adrenal ferredoxin <=> 3alpha,7alpha-Dihydroxy-5beta-cholestanate + H2O + 2 Oxidized adrenal ferredoxin (R08760, EC 1.14.15.15). Catalysed by cholestanetriol 26-monooxygenase: CYP27A1.
21. 3alpha,7alpha-Dihydroxy-5beta-cholestanate => (25R)-3alpha,7alpha-Dihydroxy-5beta-cholestanoyl-CoA. Reaction R08738. No gene is listed for this step.
22. (25R)-3alpha,7alpha-Dihydroxy-5beta-cholestanoyl-CoA <=> (25S)-3alpha,7alpha-Dihydroxy-5beta-cholestanoyl-CoA (R08739, EC 5.1.99.4). Catalysed by alpha-methylacyl-CoA racemase: AMACR.
23. (25S)-3alpha,7alpha-Dihydroxy-5beta-cholestanoyl-CoA => (24E)-3alpha,7alpha-Dihydroxy-5beta-cholest-24-enoyl-CoA. Reaction R08740 (ACOX2), as in step 5 of reaction sequence 1.
24. (24E)-3alpha,7alpha-Dihydroxy-5beta-cholest-24-enoyl-CoA => (24R,25R)-3alpha,7alpha,24-Trihydroxy-5beta-cholestanoyl-CoA. Reaction R04809 (HSD17B4), as in step 6 of reaction sequence 1.
25. (24R,25R)-3alpha,7alpha,24-Trihydroxy-5beta-cholestanoyl-CoA => 3alpha,7alpha-Dihydroxy-5beta-24-oxocholestanoyl-CoA. Reaction R04810 (HSD17B4), as in step 7 of reaction sequence 1.
26. 3alpha,7alpha-Dihydroxy-5beta-24-oxocholestanoyl-CoA => Chenodeoxycholoyl-CoA. Reaction R04811 (SCP2), as in step 8 of reaction sequence 1.
27. Chenodeoxycholoyl-CoA => Chenodeoxycholate. Chenodeoxycholate + CoA <=> Chenodeoxycholoyl-CoA + H2O (R03974, EC 3.1.2.27). Catalysed by bile acid-CoA:amino acid N-acyltransferase: 106048282.

Reaction sequence 3 (genes listed for only part of it):
1. Cholic acid => Choloyl-CoA. Reaction R02794. No gene is listed for this step.
2. Choloyl-CoA => Taurocholate. Choloyl-CoA + Taurine <=> CoA + Taurocholate (R03720, EC 2.3.1.65). Catalysed by bile acid-CoA:amino acid N-acyltransferase: 106048282.
3. From the product of step 1: Choloyl-CoA => Glycocholate. Choloyl-CoA + Glycine <=> CoA + Glycocholate (R03718, EC 2.3.1.65). Catalysed by bile acid-CoA:amino acid N-acyltransferase: 106048282.

Further reactions:
- Cholesterol => Cerebrosterol. Cholesterol + [Reduced NADPH---hemoprotein reductase] + Oxygen <=> Cerebrosterol + [Oxidized NADPH---hemoprotein reductase] + H2O (R07207, EC 1.14.14.25). Catalysed by cholesterol 24-hydroxylase: CYP46A1 (106036083).
- Cerebrosterol => (24S)-Cholest-5-ene-3beta,7alpha,24-triol. Cerebrosterol + [Reduced NADPH---hemoprotein reductase] + Oxygen <=> (24S)-Cholest-5-ene-3beta,7alpha,24-triol + [Oxidized NADPH---hemoprotein reductase] + H2O (R07208, EC 1.14.14.26). Catalysed by 24-hydroxycholesterol 7alpha-hydroxylase: CYP39A1 (106038153).
- Cholesterol => 25-Hydroxycholesterol. Cholesterol + Reduced acceptor + Oxygen <=> 25-Hydroxycholesterol + Acceptor + H2O (R07218, EC 1.14.99.38). Catalysed by cholesterol 25-hydroxylase: CH25H (106044273).
- 25-Hydroxycholesterol => Cholest-5-ene-3beta,7alpha,25-triol. 25-Hydroxycholesterol + [Reduced NADPH---hemoprotein reductase] + Oxygen <=> Cholest-5-ene-3beta,7alpha,25-triol + [Oxidized NADPH---hemoprotein reductase] + H2O (R07209, EC 1.14.14.29). Catalysed by 25/26-hydroxycholesterol 7alpha-hydroxylase: CYP7B1 (106039057).
- Cholesterol => Cholest-5-ene-3beta,26-diol. Cholesterol + Oxygen + 2 H+ + 2 Reduced adrenal ferredoxin <=> Cholest-5-ene-3beta,26-diol + H2O + 2 Oxidized adrenal ferredoxin (R08505, EC 1.14.15.15). Catalysed by cholestanetriol 26-monooxygenase: CYP27A1.
- Cholest-5-ene-3beta,26-diol => 7alpha,27-Dihydroxycholesterol. Cholest-5-ene-3beta,26-diol + [Reduced NADPH---hemoprotein reductase] + Oxygen <=> 7alpha,27-Dihydroxycholesterol + [Oxidized NADPH---hemoprotein reductase] + H2O (R07372, EC 1.14.14.23, 1.14.14.29). Catalysed by cholesterol 7alpha-monooxygenase: CYP7A1; 25/26-hydroxycholesterol 7alpha-hydroxylase: CYP7B1.
- 3beta-Hydroxy-5-cholestenoate => 3beta,7alpha-Dihydroxy-5-cholestenoate. 3beta-Hydroxy-5-cholestenoate + Oxygen + NADPH + H+ <=> 3beta,7alpha-Dihydroxy-5-cholestenoate + NADP+ + H2O (R08727, EC 1.14.14.29). Catalysed by 25/26-hydroxycholesterol 7alpha-hydroxylase: CYP7B1.
- 3alpha,7alpha-Dihydroxy-5beta-cholestane => 3alpha,7alpha,12alpha-Trihydroxy-5beta-cholestane. 3alpha,7alpha-Dihydroxy-5beta-cholestane + [Reduced NADPH---hemoprotein reductase] + Oxygen <=> 3alpha,7alpha,12alpha-Trihydroxy-5beta-cholestane + [Oxidized NADPH---hemoprotein reductase] + H2O (R07204, EC 1.14.14.139). Catalysed by sterol 12-alpha-hydroxylase: CYP8B1.
- Glycine + Chenodeoxycholoyl-CoA => Glycochenodeoxycholate. Chenodeoxycholoyl-CoA + Glycine <=> Glycochenodeoxycholate + CoA (R08744, EC 2.3.1.65). Catalysed by bile acid-CoA:amino acid N-acyltransferase: 106048282.
- Taurine + Chenodeoxycholoyl-CoA => Taurochenodeoxycholate. Chenodeoxycholoyl-CoA + Taurine <=> Taurochenodeoxycholate + CoA (R08745, EC 2.3.1.65). Catalysed by bile acid-CoA:amino acid N-acyltransferase: 106048282.

This pathway is Primary bile acid biosynthesis - Anser cygnoides (swan goose).
KEGG pathway acyg00120
Class: Metabolism > Lipid metabolism

Modules complete in this genome:
- beta-Oxidation, peroxisome, tri/dihydroxycholestanoyl-CoA => choloyl/chenodeoxycholoyl-CoA (M00862)
